Methylglyoxal degradation in Saccharobesus litoralis

Class: Secondary metabolite metabolism. Proteins placed by automatic annotation (unreviewed entries).

Sub-pathway: (R)-lactate from methylglyoxal
Step 1 of 2: lactoylglutathione lyase (EC 4.4.1.5). Genes: gloA (C2869_16400, A0A2S0VXX9)
  (R)-S-lactoylglutathione = methylglyoxal + glutathione [RHEA:19069]
Step 2 of 2: hydroxyacylglutathione hydrolase (EC 3.1.2.6). Genes: gloB (C2869_16020, A0A2S0VUF4)
  an S-(2-hydroxyacyl)glutathione + H2O = a 2-hydroxy carboxylate + glutathione + H(+) [RHEA:21864]
